Sulfur metabolism - Calliphora vicina (urban bluebottle blowfly)
KEGG pathway cvj00920
Organism: Calliphora vicina (urban bluebottle blowfly) (Eukaryotes > Animals > Insects > Diptera)
Derived from the reference map by orthology, which does not show that the pathway is active here.
Only part of this genome's gene assignments is listed here.
Class: Metabolism > Energy metabolism

Sulfur is an essential element for life and the metabolism of organic sulfur compounds plays an important role in the global sulfur cycle. Sulfur occurs in various oxidation states ranging from +6 in sulfate to -2 in sulfide (H2S). Sulfate reduction can occur in both an energy consuming assimilatory pathway and an energy producing dissimilatory pathway. The assimilatory pathway, which is found in a wide range of organisms, produces reduced sulfur compounds for the biosynthesis of S-containing amino acids and does not lead to direct excretion of sulfide. In the dissimilatory pathway, which is restricted to obligatory anaerobic bacterial and archaeal lineages, sulfate (or sulfur) is the terminal electron acceptor of the respiratory chain producing large quantities of inorganic sulfide. Both pathways start from the activation of sulfate by reaction with ATP to form adenylyl sulfate (APS). In the assimilatory pathway APS is converted to 3'-phosphoadenylyl sulfate (PAPS) and then reduced to sulfite, and sulfite is further reduced to sulfide by the assimilatory sulfite reductase. In the dissimilatory pathway APS is directly reduced to sulfite, and sulfite is further reduced to sulfide by the dissimilatory sulfite reductase. The capacity for oxidation of sulfur is quite widespread among bacteria and archaea, comprising phototrophs and chemolithoautotrophs. The SOX (sulfur-oxidation) system is a well-known sulfur oxidation pathway and is found in both photosynthetic and non-photosynthetic sulfur-oxidizing bacteria. Green sulfur bacteria and purple sulfur bacteria carry out anoxygenic photosynthesis with reduced sulfur compounds such as sulfide and elemental sulfur, as well as thiosulfate (in some species with the SOX system), as the electron donor for photoautotrophic growth. In some chemolithoautotrophic sulfur oxidizers (such as Thiobacillus denitrificans), it has been suggested that dissimilatory sulfur reduction enzymes operate in the reverse direction, forming a sulfur oxidation pathway from sulfite to APS and then to sulfate.

## Reactions
  Sulfate <=> Adenylyl sulfate. ATP + Sulfate <=> Diphosphate + Adenylyl sulfate (R00529, EC 2.7.7.4). Catalysed by 3'-phosphoadenosine 5'-phosphosulfate synthase: Papss (135953905).
  Adenylyl sulfate => 3'-Phosphoadenylyl sulfate. ATP + Adenylyl sulfate <=> ADP + 3'-Phosphoadenylyl sulfate (R00509, EC 2.7.1.25). Catalysed by 3'-phosphoadenosine 5'-phosphosulfate synthase: Papss.
  3'-Phosphoadenylyl sulfate => Adenylyl sulfate. 3'-Phosphoadenylyl sulfate + H2O <=> Adenylyl sulfate + Orthophosphate (R00508, EC 3.1.3.7). Catalysed by 3'(2'), 5'-bisphosphate nucleotidase: 135964004; Golgi-resident PAP phosphatase: 135957672.
  Sulfite => Sulfate. Sulfite + Oxygen + H2O <=> Sulfate + Hydrogen peroxide (R00533, EC 1.8.3.1). Catalysed by sulfite oxidase: shop (135957064).
  Hydrogen sulfide => S-Sulfanylglutathione. Hydrogen sulfide + Glutathione + Quinone <=> S-Sulfanylglutathione + Hydroquinone (R11929, EC 1.8.5.8). Catalysed by eukaryotic sulfide quinone oxidoreductase: Sqor (135953531).
  S-Sulfanylglutathione => Sulfite. S-Sulfanylglutathione + Oxygen + H2O <=> Glutathione + Sulfite (R08678, EC 1.13.11.18). Catalysed by sulfur dioxygenase: 135960112.
  Methanethiol => Hydrogen sulfide. Methanethiol + Oxygen + H2O <=> Hydrogen sulfide + Formaldehyde + Hydrogen peroxide (R01851, EC 1.8.3.4). Catalysed by methanethiol oxidase: 135963233.
